AMP biosynthesis via de novo pathway in Saccharomonospora glauca K62

Class: Purine metabolism. Proteins placed by automatic annotation (unreviewed entries).

Sub-pathway: AMP from IMP
Step 1 of 2: adenylosuccinate synthase (EC 6.3.4.4). Genes: purA (SacglDRAFT_04229, I1D7Y5)
  IMP + L-aspartate + GTP = N(6)-(1,2-dicarboxyethyl)-AMP + GDP + phosphate + 2 H(+) [RHEA:15753]
Step 2 of 2: adenylosuccinate lyase (EC 4.3.2.2). Genes: SacglDRAFT_04214 (I1D7X0)
  (2S)-2-[5-amino-1-(5-phospho-beta-D-ribosyl)imidazole-4-carboxamido]succinate = 5-amino-1-(5-phospho-beta-D-ribosyl)imidazole-4-carboxamide + fumarate [RHEA:23920]
  N(6)-(1,2-dicarboxyethyl)-AMP = fumarate + AMP [RHEA:16853]
